Glycogen biosynthesis in Butyrivibrio fibrisolvens

Class: Glycan biosynthesis. Proteins placed by automatic annotation (unreviewed entries).

Member: glucose-1-phosphate adenylyltransferase (EC 2.7.7.27). Genes: glgC (CPT75_03915, A0A317FXD4), glgC (CPT75_17125, A0A317G7U2)
  alpha-D-glucose 1-phosphate + ATP + H(+) = ADP-alpha-D-glucose + diphosphate [RHEA:12120]
Member: starch synthase (EC 2.4.1.21). Genes: glgA (CPT75_11935, A0A317G372)
  [(1->4)-alpha-D-glucosyl](n) + ADP-alpha-D-glucose = [(1->4)-alpha-D-glucosyl](n+1) + ADP + H(+) [RHEA:18189]
Other members. Genes: glgB (CPT75_05925, A0A317G257), CPT75_16930 (A0A317G7C9)
